Malonyl-CoA biosynthesis in Luteibacter rhizovicinus

Class: Lipid metabolism. Proteins placed by automatic annotation (unreviewed entries).

Sub-pathway: malonyl-CoA from acetyl-CoA
Step 1 of 1: biotin carboxylase (EC 6.3.4.14). Genes: EC912_102392 (A0A4R3YXJ8)
  N(6)-biotinyl-L-lysyl-[protein] + hydrogencarbonate + ATP = N(6)-carboxybiotinyl-L-lysyl-[protein] + ADP + phosphate + H(+) [RHEA:13501]
Step 1 of 1: acetyl-CoA carboxytransferase (EC 2.1.3.15). Genes: accA (EC912_11213, A0A4R3YGB0), accD (EC912_103228, A0A4R3YU82)
  N(6)-carboxybiotinyl-L-lysyl-[protein] + acetyl-CoA = N(6)-biotinyl-L-lysyl-[protein] + malonyl-CoA [RHEA:54728]
